superpathway of adenosine nucleotides de novo biosynthesis I

Organism: Prunus avium
Source: SweetcherryCyc enzyme list, placed on PMN pathways by enzyme name (computationally predicted pathway/genome database)

Identifier: PWY-7229
Pathway class: Purine Nucleotide De Novo Biosynthesis
Sub-pathways: adenosine ribonucleotides de novo biosynthesis
Linked pathways: L-aspartate -> L-aspartate biosynthesis; IMP -> Inosine-5'-phosphate Biosynthesis
Evidence in the reference record: computational

Summary (from the reference record of this pathway):
The first purine nucleotide that is synthesized de novo is IMP (IMP). IMP is converted to adenylo-succinate by the enzyme adenylosuccinate synthetase, and the latter is converted to the first adenosine nucleotide, AMP (AMP), by the action of adenylosuccinate lyase. AMP is phosphorylated to ADP and subsequently to ATP. While the first phosphorylation is catalyzed by the dedicated enzyme adenylate kinase, reactions that convert ADP to ATP are numerous and found in multiple pathways, including fueling pathways such as anaerobic respiration, TCA-aerobic respiration, fermentation, and glycolysis. However, a major source for this conversion is the ATP synthase complex, which is membrane bound and utilizes the proton gradient across membranes to phosphorylate ADP. This is the reaction depicted in this pathway. ADP can also be converted to the deoxy form dADP (dADP) by the enzyme nucleoside diphosphate reductase. Once formed, dADP can be phosphorylated into the DNA building block dATP by the broad substrate range enzyme nucleoside diphosphate kinase. In bacterial systems genetic studies indicate that the majority of de novo purine biosynthetic genes are unlinked but may act as a single unit of regulation controlled by the `purR' repressor protein [PMID 2404765].

Reaction steps:
[adenosine ribonucleotides de novo biosynthesis]
1. L-aspartate + IMP + GTP => adenylosuccinate + phosphate + GDP + 2 H+ (EC 6.3.4.4; ADENYLOSUCCINATE-SYNTHASE-RXN)
   enzyme: adenylosuccinate synthetase, encoded by PAV_SC0000474.1_G150.1.MK, PAV_SC0000568.1_G560.1.MK
2. adenylosuccinate => AMP + fumarate (EC 4.3.2.2; AMPSYN-RXN)
   enzyme: adenylosuccinate lyase, encoded by PAV_SC0002293.1_G180.1.MK, PAV_SC0000514.1_G050.1.MK
3. ATP + AMP <=> 2 ADP (EC 2.7.4.3; ADENYL-KIN-RXN)
   enzyme: adenylate kinase, encoded by PAV_SC0000063.1_G190.1.MK, PAV_SC0000789.1_G010.1.BR, PAV_SC0000789.1_G290.1.MK, PAV_SC0000093.1_G090.1.MK, PAV_SC0009852.1_G020.1.MK, PAV_SC0001323.1_G420.1.MK, PAV_SC0001339.1_G050.1.MK, PAV_SC0000311.1_G560.1.MK, PAV_CO4029611.1_G010.1.MK, PAV_SC0000491.1_G1270.1.BR, PAV_SC0005937.1_G020.1.MK
[adenosine deoxyribonucleotides de novo biosynthesis I]
4. ADP + a reduced thioredoxin => dADP + an oxidized thioredoxin + H2O (EC 1.17.4.1; ADPREDUCT-RXN)
5. ATP + dADP => ADP + dATP (EC 2.7.4.6; DADPKIN-RXN)
   no enzyme is linked to this step in the database

Genes (15): PAV_SC0000474.1_G150.1.MK, PAV_SC0000568.1_G560.1.MK, PAV_SC0002293.1_G180.1.MK, PAV_SC0000514.1_G050.1.MK, ADK1, PAV_SC0000789.1_G010.1.BR, PAV_SC0000789.1_G290.1.MK, PAV_SC0000093.1_G090.1.MK, PAV_SC0009852.1_G020.1.MK, PAV_SC0001323.1_G420.1.MK, PAV_SC0001339.1_G050.1.MK, PAV_SC0000311.1_G560.1.MK, PAV_CO4029611.1_G010.1.MK, PAV_SC0000491.1_G1270.1.BR, PAV_SC0005937.1_G020.1.MK
